Nitrogen metabolism - Podospora bellae-mahoneyi
KEGG pathway pbel00910
Organism: Podospora bellae-mahoneyi (Eukaryotes > Fungi > Ascomycetes > Sordariomycetes)
Projected from a reference pathway through KEGG orthologs, so not all of it need apply to this organism.
Only part of this genome's gene assignments is listed here.
Class: Metabolism > Energy metabolism

The biological process of the nitrogen cycle is a complex interplay among different microorganisms catalyzing different reactions, where nitrogen is found in various oxidation states ranging from +5 in nitrate to -3 in ammonia. The core nitrogen cycle involves four reduction pathways and two oxidation pathways. Nitrogen fixation is the process of reducing atmospheric molecular nitrogen to ammonia, a biologically useful reduced form incorporated into amino acids and other vital compounds. The ability of fixing atmospheric nitrogen by the nitrogenase enzyme complex is present in restricted prokaryotes (diazotrophs). The other reduction pathways are assimilatory nitrate reduction and dissimilatory nitrate reduction both for conversion to ammonia, and denitrification. Denitrification is a respiration in which nitrate or nitrite is reduced as a terminal electron acceptor under low oxygen or anoxic conditions, producing gaseous nitrogen compounds (N2, NO and N2O) to the atmosphere. The two oxidation pathways are nitrification and anaerobic ammonium oxidation (anammox). Nitrification is the oxidation of ammonia (NH3) with oxygen into nitrite followed by the oxidation of nitrite into nitrate. The first step is performed by ammonia-oxidizing microorganisms (e.g., Nitrosomonas and Nitrosococcus) and the second step by nitrite-oxidizing microorganisms (e.g., Nitrobacter). Anammox is a biochemical process of oxidizing ammonium (NH4+) into dinitrogen gas (N2) using nitrite as an electron acceptor. It occurs in the anammoxosome, a membrane bound compartment inside the cytoplasm, of anammox bacteria (e.g., Planctomycetes).

## Assimilatory nitrate reduction, nitrate => ammonia (module M00531, complete in this genome)
1) Nitrate => Nitrite. Nitrite + NAD+ + H2O <=> Nitrate + NADH + H+ (R00794, EC 1.7.1.1, 1.7.1.2). Catalysed by nitrate reductase (NAD(P)H): QC761_304260. Alternatively: Nitrite + NADP+ + H2O <=> Nitrate + NADPH + H+ (R00796, EC 1.7.1.2, 1.7.1.3). Catalysed by nitrate reductase (NAD(P)H): QC761_304260.
2) Nitrite => Ammonia. Ammonia + 3 NAD+ + 2 H2O <=> Nitrite + 3 NADH + 3 H+ (R00787, EC 1.7.1.4). Catalysed by nitrite reductase (NAD(P)H): NIT6 (QC761_406800). Alternatively: Ammonia + 3 NADP+ + 2 H2O <=> Nitrite + 3 NADPH + 3 H+ (R00789, EC 1.7.1.4). Catalysed by nitrite reductase (NAD(P)H): NIT6.

## Further reactions
Ammonia => L-Glutamine. ATP + L-Glutamate + Ammonia <=> ADP + Orthophosphate + L-Glutamine (R00253, EC 6.3.1.2). Catalysed by glutamine synthetase: GLN1_1 (QC761_0020510), GLN1_2 (QC761_0042530), QC761_610030.
L-Glutamate <=> Ammonia. L-Glutamate + NAD+ + H2O <=> 2-Oxoglutarate + Ammonia + NADH + H+ (R00243, EC 1.4.1.2). Catalysed by glutamate dehydrogenase: GDH2 (QC761_706220).
L-Glutamate <=> Ammonia. L-Glutamate + NADP+ + H2O <=> 2-Oxoglutarate + Ammonia + NADPH + H+ (R00248, EC 1.4.1.4). Catalysed by glutamate dehydrogenase (NADP+): GDH3 (QC761_206020).
L-Glutamine => L-Glutamate. 2 L-Glutamate + NAD+ <=> L-Glutamine + 2-Oxoglutarate + NADH + H+ (R00093, EC 1.4.1.14). Catalysed by glutamate synthase (NADH): GLT1_2 (QC761_0055180).
CO2 => HCO3-. HCO3- + H+ <=> CO2 + H2O (R10092, EC 4.2.1.1). Catalysed by carbonic anhydrase: QC761_207790, QC761_409090.
HCO3- + Cyanate => Carbamate. Cyanate + H+ + HCO3- <=> CO2 + Carbamate (R03546, EC 4.2.1.104). Catalysed by cyanate lyase: cyn1 (QC761_202300).
Nitric oxide => Nitrous oxide. 2 Nitric oxide + NADH + H+ <=> Nitrous oxide + NAD+ + H2O (R02492, EC 1.7.1.14). Catalysed by fungal nitric oxide reductase: QC761_512910.
Nitric oxide => Nitrous oxide. 2 Nitric oxide + NADPH + H+ <=> Nitrous oxide + NADP+ + H2O (R09446, EC 1.7.1.14). Catalysed by fungal nitric oxide reductase: QC761_512910.
Nitric oxide => Nitrous oxide. Nitric oxide + Azide <=> Nitrous oxide + Nitrogen (R09808, EC 1.7.1.14). Catalysed by fungal nitric oxide reductase: QC761_512910.
Nitric oxide => Nitrous oxide. Nitric oxide + Ammonia <=> Nitrous oxide + H2O (R09809, EC 1.7.1.14). Catalysed by fungal nitric oxide reductase: QC761_512910.
2-Nitropropane => Nitrite. Ethylnitronate + Oxygen + Reduced FMN <=> Acetaldehyde + Nitrite + FMN + H2O (R00025, EC 1.13.12.16). Catalysed by nitronate monooxygenase: QC761_402575.
Formamide => Ammonia + Formate. Formamide + H2O <=> Formate + Ammonia (R00524, EC 3.5.1.49). Catalysed by formamidase: QC761_506160.
Nitrile => Ammonia. Nitrile + 2 H2O <=> Carboxylate + Ammonia (R00540, EC 3.5.5.1). Catalysed by nitrilase: QC761_305180, QC761_309820.
Nitroalkane => Nitrite. Nitroalkane + H2O + Oxygen <=> Aldehyde + Nitrite + Hydrogen peroxide (R10388, EC 1.7.3.1). Catalysed by nitroalkane oxidase: QC761_506340.
Nitroalkane => Nitrite. Nitroalkane + H2O + Oxygen <=> Ketone + Nitrite + Hydrogen peroxide (R10389, EC 1.7.3.1). Catalysed by nitroalkane oxidase: QC761_506340.

## Modules complete in this genome
Assimilatory nitrate reduction, nitrate => ammonia (M00531)
